# Inositol phosphate metabolism - Enterococcus saigonensis
KEGG pathway esg00562
Organism: Enterococcus saigonensis (Prokaryotes > Bacteria > Bacilli > Enterococcus)
Projected from a reference pathway through KEGG orthologs, so not all of it need apply to this organism.
Class: Metabolism > Carbohydrate metabolism

[Reactions]
1D-myo-Inositol 3-phosphate => myo-Inositol. 1D-myo-Inositol 3-phosphate + H2O <=> myo-Inositol + Orthophosphate (R01187, EC 3.1.3.25). Catalysed by myo-inositol-1(or 4)-monophosphatase: suhB (EsVE80_15000).
Inositol 1-phosphate => myo-Inositol. Inositol 1-phosphate + H2O <=> myo-Inositol + Orthophosphate (R01185, EC 3.1.3.25). Catalysed by myo-inositol-1(or 4)-monophosphatase: suhB.
Glycerone phosphate => D-Glyceraldehyde 3-phosphate. D-Glyceraldehyde 3-phosphate <=> Glycerone phosphate (R01015, EC 5.3.1.1). Catalysed by triosephosphate isomerase (TIM): tpiA (EsVE80_17230).
myo-Inositol 4-phosphate => myo-Inositol. myo-Inositol 4-phosphate + H2O <=> myo-Inositol + Orthophosphate (R01186, EC 3.1.3.25). Catalysed by myo-inositol-1(or 4)-monophosphatase: suhB.
